A KEGG organism pathway
Organism: Thrips palmi (melon thrips) (Eukaryotes > Animals > Insects > other Insecta)
The steps and any description are KEGG's general ones. This genome's genes are matched to them by orthology.

Reaction sequence 1:
1. Ethanolamine => Ethanolamine phosphate. ATP + Ethanolamine <=> ADP + Ethanolamine phosphate (R01468, EC 2.7.1.82). Catalysed by ethanolamine kinase: eas (117646964); choline/ethanolamine kinase: 117640943.
2. Ethanolamine phosphate => CDP-ethanolamine. CTP + Ethanolamine phosphate <=> Diphosphate + CDP-ethanolamine (R02038, EC 2.7.7.14). Catalysed by ethanolamine-phosphate cytidylyltransferase: Pect (117650218).
3. CDP-ethanolamine => Phosphatidylethanolamine. CDP-ethanolamine + 1,2-Diacyl-sn-glycerol <=> CMP + Phosphatidylethanolamine (R02057, EC 2.7.8.1). Catalysed by ethanolaminephosphotransferase: bbc (117643082), 117645653.

Reaction sequence 2 (genes listed for only part of it):
1. Choline => Choline phosphate. ATP + Choline <=> ADP + Choline phosphate (R01021, EC 2.7.1.32). Catalysed by choline/ethanolamine kinase: 117640943.
2. Choline phosphate => CDP-choline. CTP + Choline phosphate <=> Diphosphate + CDP-choline (R01890, EC 2.7.7.15). Catalysed by choline-phosphate cytidylyltransferase: 117643421, 117650106.
3. CDP-choline => Phosphatidylcholine. Reaction R01321. No gene is listed for this step.

Reaction sequence 3 (genes listed for only part of it):
1. Phosphatidate => CDP-diacylglycerol. CTP + Phosphatidate <=> Diphosphate + CDP-diacylglycerol (R01799, EC 2.7.7.41). Catalysed by phosphatidate cytidylyltransferase: Cds (117654271).
2. CDP-diacylglycerol => Phosphatidylserine. Reaction R01800. No gene is listed for this step.
3. Phosphatidylserine => Phosphatidylethanolamine. Phosphatidylserine <=> Phosphatidylethanolamine + CO2 (R02055, EC 4.1.1.65). Catalysed by phosphatidylserine decarboxylase: Pisd (117649151).

Further reactions:
- Choline => Acetylcholine. Acetyl-CoA + Choline <=> CoA + Acetylcholine (R01023, EC 2.3.1.6). Catalysed by choline O-acetyltransferase: ChAT (117643867).
- Acetylcholine => Choline. Acetylcholine + H2O <=> Choline + Acetate (R01026, EC 3.1.1.7). Catalysed by acetylcholinesterase: 117649513.
- Phosphatidylcholine => Phosphatidate. Phosphatidylcholine + H2O <=> Phosphatidate + Choline (R01310, EC 3.1.4.4). Catalysed by phospholipase D1/2: Pld (117653629); phospholipase D3/4: 117640969.
- Phosphatidate => 1,2-Diacyl-sn-glycerol. Phosphatidate + H2O <=> 1,2-Diacyl-sn-glycerol + Orthophosphate (R02239, EC 3.1.3.4). Catalysed by phospholipid phosphatase: 117639289, 117642200, 117643070; phosphatidate phosphatase LPIN: Lpin (117652251); diacylglycerol diphosphate phosphatase / phosphatidate phosphatase: 117647684.
- 1,2-Diacyl-sn-glycerol => Phosphatidate. ATP + 1,2-Diacyl-sn-glycerol <=> ADP + Phosphatidate (R02240, EC 2.7.1.107). Catalysed by diacylglycerol kinase (ATP): 117640037, rdgA (117645508), Dgkepsilon (117649630), 117652407, Dgk (117654095).
- Phosphatidylcholine => 1-Acyl-sn-glycero-3-phosphocholine. Phosphatidylcholine + H2O <=> 1-Acyl-sn-glycero-3-phosphocholine + Fatty acid (R01315, EC 3.1.1.4). Catalysed by secretory phospholipase A2: 117639344, 117639585, 117639668, 117641032, GXIVsPLA2 (117648175), 117651877; calcium-independent phospholipase A2: 117639948, 117647430.
- 1-Acyl-sn-glycero-3-phosphocholine => Phosphatidylcholine. Acyl-CoA + 1-Acyl-sn-glycero-3-phosphocholine <=> CoA + Phosphatidylcholine (R01318, EC 2.3.1.23). Catalysed by lysophosphatidylcholine acyltransferase / lyso-PAF acetyltransferase: LPCAT (117650267); lysophospholipid acyltransferase 5: nes (117643389).
- 1-Acyl-sn-glycero-3-phosphocholine => sn-Glycero-3-phosphocholine. 1-Acyl-sn-glycero-3-phosphocholine + H2O <=> sn-Glycero-3-phosphocholine + Fatty acid (R02746, EC 3.1.1.5). Catalysed by lysophospholipase III: 117639771; lysophospholipid hydrolase: sws (117640834).
- sn-Glycero-3-phosphocholine => sn-Glycerol 3-phosphate + Choline. sn-Glycero-3-phosphocholine + H2O <=> Choline + sn-Glycerol 3-phosphate (R01030, EC 3.1.4.2). Catalysed by glycerophosphocholine phosphodiesterase GPCPD1: 117643143.
- sn-Glycerol 3-phosphate <=> Glycerone phosphate. sn-Glycerol 3-phosphate + NAD+ <=> Glycerone phosphate + NADH + H+ (R00842, EC 1.1.1.8). Catalysed by glycerol-3-phosphate dehydrogenase (NAD+): Gpdh1 (117649786).
- Glycerone phosphate => Acylglycerone phosphate. Acyl-CoA + Glycerone phosphate <=> CoA + Acylglycerone phosphate (R01013, EC 2.3.1.42). Catalysed by glyceronephosphate O-acyltransferase: Dhap-at (117650440).
- 1-Acyl-sn-glycerol 3-phosphate => Phosphatidate. Phosphatidate + CoA <=> 1-Acyl-sn-glycerol 3-phosphate + Acyl-CoA (R02241, EC 2.3.1.51). Catalysed by lysophosphatidate acyltransferase: 117641675, 117645031; lysocardiolipin and lysophospholipid acyltransferase: 117649675; lysophosphatidic acid acyltransferase / lysophosphatidylinositol acyltransferase: 117644081; lysophosphatidiate acyltransferase: 117643603.
- sn-Glycerol 3-phosphate <=> Glycerone phosphate. sn-Glycerol 3-phosphate + FAD <=> Glycerone phosphate + FADH2 (R00848, EC 1.1.5.3). Catalysed by glycerol-3-phosphate dehydrogenase: Gpo1 (117652073).
- sn-Glycerol 3-phosphate => 1-Acyl-sn-glycerol 3-phosphate. sn-Glycerol 3-phosphate + Acyl-CoA <=> 1-Acyl-sn-glycerol 3-phosphate + CoA (R00851, EC 2.3.1.15). Catalysed by glycerol-3-phosphate O-acyltransferase 1/2: mino (117654073); glycerol-3-phosphate O-acyltransferase 3/4: Gpat4 (117641875).
- Phosphatidylcholine => Phosphatidylserine. Phosphatidylcholine + L-Serine <=> Phosphatidylserine + Choline (R07377). Catalysed by phosphatidylserine synthase 1: l(3)77CDf (117639393).
- 2-Acyl-sn-glycero-3-phosphocholine => sn-Glycero-3-phosphocholine. 2-Acyl-sn-glycero-3-phosphocholine + H2O <=> sn-Glycero-3-phosphocholine + Fatty acid (R02747, EC 3.1.1.5). Catalysed by lysophospholipase II: Apt1 (117651382); lysophospholipid hydrolase: sws.
- Phosphatidylethanolamine => Phosphatidate. Phosphatidylethanolamine + H2O <=> Ethanolamine + Phosphatidate (R02051, EC 3.1.4.4). Catalysed by phospholipase D1/2: Pld; phospholipase D3/4: 117640969.
- Phosphatidylethanolamine => Ethanolamine phosphate + 1,2-Diacyl-sn-glycerol. Phosphatidylethanolamine + H2O <=> 1,2-Diacyl-sn-glycerol + Ethanolamine phosphate (R02052, EC 3.1.4.62). Catalysed by sphingomyelin synthase / ceramide phosphoethanolamine synthase / phosphatidylethanolamine phospholipase C: 117647618; ceramide phosphoethanolamine synthase / phosphatidylethanolamine phospholipase C: SMSr (117643870).
- Ethanolamine phosphate => Acetaldehyde. Ethanolamine phosphate + H2O <=> Acetaldehyde + Ammonia + Orthophosphate (R00748, EC 4.2.3.2). Catalysed by ethanolamine-phosphate phospho-lyase: 117647668.
- Phosphatidylethanolamine => 1-Acyl-sn-glycero-3-phosphoethanolamine. Phosphatidylethanolamine + H2O <=> 1-Acyl-sn-glycero-3-phosphoethanolamine + Fatty acid (R02053, EC 3.1.1.4). Catalysed by secretory phospholipase A2: 117639344, 117639585, 117639668, 117641032, GXIVsPLA2, 117651877; calcium-independent phospholipase A2: 117639948, 117647430.
- 1-Acyl-sn-glycero-3-phosphoethanolamine => sn-Glycero-3-phosphoethanolamine. 1-Acyl-sn-glycero-3-phosphoethanolamine + H2O <=> Fatty acid + sn-Glycero-3-phosphoethanolamine (R03416, EC 3.1.1.5). Catalysed by lysophospholipid hydrolase: sws.
- sn-Glycero-3-phosphoethanolamine => Ethanolamine + sn-Glycerol 3-phosphate. sn-Glycero-3-phosphoethanolamine + H2O <=> Ethanolamine + sn-Glycerol 3-phosphate (R01470, EC 3.1.4.2). Catalysed by glycerophosphocholine phosphodiesterase GPCPD1: 117643143.
- 1-Acyl-sn-glycero-3-phosphoethanolamine => Phosphatidylethanolamine. Phosphatidylethanolamine + CoA <=> 1-Acyl-sn-glycero-3-phosphoethanolamine + Acyl-CoA (R04480, EC 2.3.1.23). Catalysed by lysophospholipid acyltransferase 5: nes.
- 2-Acyl-sn-glycero-3-phosphoethanolamine => sn-Glycero-3-phosphoethanolamine. 2-Acyl-sn-glycero-3-phosphoethanolamine + H2O <=> Fatty acid + sn-Glycero-3-phosphoethanolamine (R03417, EC 3.1.1.5). Catalysed by lysophospholipase II: Apt1; lysophospholipid hydrolase: sws.
- CDP-diacylglycerol => Phosphatidylglycerophosphate. CDP-diacylglycerol + sn-Glycerol 3-phosphate <=> CMP + Phosphatidylglycerophosphate (R01801, EC 2.7.8.5). Catalysed by CDP-diacylglycerol---glycerol-3-phosphate 3-phosphatidyltransferase: PGS1 (117649938).
- CDP-diacylglycerol + Phosphatidylglycerol => Cardiolipin. Phosphatidylglycerol + CDP-diacylglycerol <=> Cardiolipin + CMP (R02030, EC 2.7.8.41). Catalysed by cardiolipin synthase (CMP-forming): CLS (117650905).
- Monolysocardiolipin => Cardiolipin. Acyl-CoA + Monolysocardiolipin <=> CoA + Cardiolipin (R09037, EC 2.3.1.-). Catalysed by monolysocardiolipin acyltransferase: Taz (117642222); lysocardiolipin and lysophospholipid acyltransferase: 117649675.
- CDP-diacylglycerol => 1-Phosphatidyl-D-myo-inositol. CDP-diacylglycerol + myo-Inositol <=> CMP + 1-Phosphatidyl-D-myo-inositol (R01802, EC 2.7.8.11). Catalysed by CDP-diacylglycerol--inositol 3-phosphatidyltransferase: Pis (117643125).
- 1-Acylglycerophosphoinositol => 1-Phosphatidyl-D-myo-inositol. Acyl-CoA + 1-Acylglycerophosphoinositol <=> CoA + 1-Phosphatidyl-D-myo-inositol (R09034, EC 2.3.1.-). Catalysed by lysocardiolipin and lysophospholipid acyltransferase: 117649675; lysophospholipid acyltransferase 7: frj (117649882); lysophosphatidic acid acyltransferase / lysophosphatidylinositol acyltransferase: 117644081.
- 1-Acyl-sn-glycero-3-phosphoserine => Phosphatidylserine. Acyl-CoA + 1-Acyl-sn-glycero-3-phosphoserine <=> CoA + Phosphatidylserine (R09035, EC 2.3.1.-). Catalysed by lysophospholipid acyltransferase 5: nes.
- 1-Acyl-sn-glycero-3-phosphoglycerol => Phosphatidylglycerol. Acyl-CoA + 1-Acyl-sn-glycero-3-phosphoglycerol <=> CoA + Phosphatidylglycerol (R09036, EC 2.3.1.-). Catalysed by lysophosphatidylcholine acyltransferase / lyso-PAF acetyltransferase: LPCAT; lysocardiolipin and lysophospholipid acyltransferase: 117649675; lysophosphatidylglycerol acyltransferase 1: 117641005.

Name of this pathway: Glycerophospholipid metabolism - Thrips palmi (melon thrips)
KEGG pathway tpal00564
Class: Metabolism > Lipid metabolism

Modules complete in this genome:
- Phosphatidylethanolamine (PE) biosynthesis, ethanolamine => PE (M00092)
